Homologous recombination - Candidatus Tenderia electrophaga
KEGG pathway tee03440
Organism: Candidatus Tenderia electrophaga (Prokaryotes > Bacteria > other Gammaproteobacteria > Tenderia)
Genes are placed on KEGG's reference pathway by orthology. The organism may not use every step.
Class: Genetic Information Processing > Replication and repair

## Genes
Tel_07460: single-stranded-DNA-specific exonuclease RecJ [K07462; EC 3.1.-.-]
Tel_06920: single-stranded DNA-binding protein [K03111]
Tel_11385: hypothetical protein [K03111]
Tel_14390: hypothetical protein [K03629]
Tel_07610: hypothetical protein [K03584]
recR (Tel_08380): recombination protein RecR [K06187]
Tel_12900: DNA recombination/repair protein RecA [K03553]
Tel_14725: DNA polymerase I [K02335; EC 2.7.7.7]
Tel_13255: ATP-dependent DNA helicase RuvA [K03550]
ruvB (Tel_13250): ATP-dependent DNA helicase RuvB [K03551; EC 5.6.2.4]
Tel_13265: hypothetical protein [K01159; EC 3.1.21.10]
Tel_00275: ATP-dependent DNA helicase RecG [K03655; EC 5.6.2.4]
Tel_08120: DNA polymerase III subunit alpha [K02337; EC 2.7.7.7]
Tel_14395: DNA polymerase III subunit beta [K02338; EC 2.7.7.7]
Tel_08370: DNA polymerase III subunit gamma/tau [K02343; EC 2.7.7.7]
Tel_02145: DNA polymerase III subunit delta [K02340; EC 2.7.7.7]
Tel_09430: hypothetical protein [K02341; EC 2.7.7.7]
Tel_13110: DNA polymerase III subunit epsilon [K02342; EC 2.7.7.7]
Tel_04355: hypothetical protein [K02339; EC 2.7.7.7]
Tel_13940: primosomal protein N' [K04066; EC 5.6.2.4]
Tel_07325: primosomal replication protein N [K02686]
